# Multi-process regulation > phosphatidylinositol and inositol phosphate system > degradation > SAC phosphoinositide phosphatase activities

Organism: Aquilegia oxysepala
Source: MapMan bin assignment (PLAZA 5.0)

Multi-process regulation > phosphatidylinositol and inositol phosphate system > degradation > SAC phosphoinositide phosphatase activities > SAC-group-I phosphoinositide 3,5-phosphatase (3):
Aqoxy5G03463 Aqoxy7G00976 Aqoxy7G04159

Multi-process regulation > phosphatidylinositol and inositol phosphate system > degradation > SAC phosphoinositide phosphatase activities > SAC-group-II  phosphoinositide 3-/4-phosphatase (2):
Aqoxy4G02522, Aqoxy6G01681

Multi-process regulation > phosphatidylinositol and inositol phosphate system > degradation > SAC phosphoinositide phosphatase activities > SAC-group-III phosphoinositide phosphatase (1):
Aqoxy1G02097

Identifier: 27.5.2.7
Parent bin: Multi-process regulation > phosphatidylinositol and inositol phosphate system > degradation
Child terms with annotated genes: Multi-process regulation > phosphatidylinositol and inositol phosphate system > degradation > SAC phosphoinositide phosphatase activities > SAC-group-I phosphoinositide 3,5-phosphatase (3); Multi-process regulation > phosphatidylinositol and inositol phosphate system > degradation > SAC phosphoinositide phosphatase activities > SAC-group-II  phosphoinositide 3-/4-phosphatase (2); Multi-process regulation > phosphatidylinositol and inositol phosphate system > degradation > SAC phosphoinositide phosphatase activities > SAC-group-III phosphoinositide phosphatase (1)
